MapMan bin: Protein homeostasis > ubiquitin-proteasome system > 26S proteasome > regulation
Species: Acer truncatum
Database: MapMan bin assignment (PLAZA 5.0)
Identifier: 19.2.5.3
Parent bin: Protein homeostasis > ubiquitin-proteasome system > 26S proteasome
Child terms with annotated genes: Protein homeostasis > ubiquitin-proteasome system > 26S proteasome > regulation > regulatory protein (PTRE1) (1)

Protein homeostasis > ubiquitin-proteasome system > 26S proteasome > regulation > regulatory protein (PTRE1) (1):
- Atru.chr8.2089
